Urea degradation in Alteromonas confluentis

Class: Nitrogen metabolism. Proteins placed by automatic annotation (unreviewed entries).

Sub-pathway: CO(2) and NH(3) from urea (urease route)
Step 1 of 1: urease (EC 3.5.1.5). Genes: ureC (BFC18_14530, A0A1E7ZA32), ureB (BFC18_14535, A0A1E7ZAA4), ureA (BFC18_14540, A0A1E7ZAA6)
  urea + 2 H2O + H(+) = hydrogencarbonate + 2 NH4(+) [RHEA:20557]
